MapMan bin: External stimuli response > pathogen > pattern-triggered immunity (PTI) network > fungal elicitor response > CERK1-LYK5 chitin receptor complex > component LYK5
Species: Helianthus annuus
Database: MapMan bin assignment (PLAZA 5.0)
Identifier: 26.9.1.2.1.1
Parent bin: External stimuli response > pathogen > pattern-triggered immunity (PTI) network > fungal elicitor response > CERK1-LYK5 chitin receptor complex

Genes assigned to this bin (1):
- HanXRQChr17g0550141
